L-threonine biosynthesis in Brevibacterium picturae

Class: Amino-acid biosynthesis. Proteins placed by automatic annotation (unreviewed entries).

Sub-pathway: L-threonine from L-aspartate
Step 1 of 5: aspartate kinase (EC 2.7.2.4). Genes: SAMN04489751_0813 (A0A1H1N0D6)
  L-aspartate + ATP = 4-phospho-L-aspartate + ADP [RHEA:23776]
Step 2 of 5: aspartate-semialdehyde dehydrogenase (EC 1.2.1.11). Genes: asd (SAMN04489751_0812, A0A1H1N2G6)
  L-aspartate 4-semialdehyde + phosphate + NADP(+) = 4-phospho-L-aspartate + NADPH + H(+) [RHEA:24284]
Step 3 of 5: homoserine dehydrogenase (EC 1.1.1.3). Genes: SAMN04489751_0072 (A0A1H1L303)
  L-homoserine + NAD(+) = L-aspartate 4-semialdehyde + NADH + H(+) [RHEA:15757]
  L-homoserine + NADP(+) = L-aspartate 4-semialdehyde + NADPH + H(+) [RHEA:15761]
Step 4 of 5: homoserine kinase (EC 2.7.1.39). Genes: thrB (SAMN04489751_0070, A0A1H1L3I6)
  L-homoserine + ATP = O-phospho-L-homoserine + ADP + H(+) [RHEA:13985]
Step 5 of 5: threonine synthase (EC 4.2.3.1). Genes: SAMN04489751_0071 (A0A1H1L4L9)
  O-phospho-L-homoserine + H2O = L-threonine + phosphate [RHEA:10840]
